Pathway: Tryptophan metabolism - Cytobacillus pseudoceanisediminis
KEGG pathway cpss00380
Organism: Cytobacillus pseudoceanisediminis (Prokaryotes > Bacteria > Bacilli > Cytobacillus)
The steps and any description are KEGG's general ones. This genome's genes are matched to them by orthology.
Only part of this genome's gene assignments is listed here.
Class: Metabolism > Amino acid metabolism

Reactions:
* L-Tryptophan => L-Formylkynurenine. L-Tryptophan + Oxygen <=> L-Formylkynurenine (R00678, EC 1.13.11.11). Catalysed by tryptophan 2,3-dioxygenase: kynA (M5V91_17205).
* L-Formylkynurenine => L-Kynurenine. L-Formylkynurenine + H2O <=> Formate + L-Kynurenine (R01959, EC 3.5.1.9). Catalysed by arylformamidase: kynB (M5V91_17210).
* 3-Hydroxy-L-kynurenine => 3-Hydroxyanthranilate. 3-Hydroxy-L-kynurenine + H2O <=> 3-Hydroxyanthranilate + L-Alanine (R02668, EC 3.7.1.3). Catalysed by kynureninase: kynU (M5V91_17215).
* Indole-3-acetaldehyde => Indole-3-acetate. Indole-3-acetaldehyde + NAD+ + H2O <=> Indole-3-acetate + NADH + H+ (R02678, EC 1.2.1.3). Catalysed by aldehyde dehydrogenase (NAD+): M5V91_05955, M5V91_07775, M5V91_08485.
* L-Tryptophan => Indolepyruvate. L-Tryptophan + H2O + Oxygen <=> Indolepyruvate + Ammonia + Hydrogen peroxide (R00677, EC 1.4.3.2). Catalysed by L-amino-acid oxidase: M5V91_04540.
* (Indol-3-yl)acetamide => Indole-3-acetate. (Indol-3-yl)acetamide + H2O <=> Indole-3-acetate + Ammonia (R03096, EC 3.5.1.4). Catalysed by amidase: M5V91_16560.
* L-Formylkynurenine => Formylanthranilate. L-Formylkynurenine + H2O <=> Formylanthranilate + L-Alanine (R03936, EC 3.7.1.3). Catalysed by kynureninase: kynU.
* Formylanthranilate => Anthranilate. Formylanthranilate + H2O <=> Formate + Anthranilate (R00988, EC 3.5.1.9). Catalysed by arylformamidase: kynB.
* L-Kynurenine => Anthranilate. L-Kynurenine + H2O <=> Anthranilate + L-Alanine (R00987, EC 3.7.1.3). Catalysed by kynureninase: kynU.
* 2-Oxoadipate => Glutaryl-CoA. 2-Oxoadipate + CoA + NAD+ <=> Glutaryl-CoA + CO2 + NADH + H+ (R01933, EC 1.2.1.-). Catalysed by dihydrolipoyl dehydrogenase: lpdA (M5V91_00830), lpdA (M5V91_05010), M5V91_09305, M5V91_09310, lpdA (M5V91_12770); 2-oxoglutarate dehydrogenase E2 component (dihydrolipoamide succinyltransferase): odhB (M5V91_08295).
* Crotonoyl-CoA => (S)-3-Hydroxybutanoyl-CoA. (S)-3-Hydroxybutanoyl-CoA <=> Crotonoyl-CoA + H2O (R03026, EC 4.2.1.17). Catalysed by enoyl-CoA hydratase: M5V91_09395.
* Acetoacetyl-CoA => Acetyl-CoA. 2 Acetyl-CoA <=> CoA + Acetoacetyl-CoA (R00238, EC 2.3.1.9). Catalysed by acetyl-CoA C-acetyltransferase: M5V91_14290, M5V91_23100.
* 5-Hydroxy-N-formylkynurenine => 5-Hydroxykynurenine. 5-Hydroxy-N-formylkynurenine + H2O <=> 5-Hydroxykynurenine + Formate (R04911, EC 3.5.1.9). Catalysed by arylformamidase: kynB.
* 5-Hydroxyindoleacetaldehyde => 5-Hydroxyindoleacetate. 5-Hydroxyindoleacetaldehyde + NAD+ + H2O <=> 5-Hydroxyindoleacetate + H+ + NADH (R04903, EC 1.2.1.3). Catalysed by aldehyde dehydrogenase (NAD+): M5V91_05955, M5V91_07775, M5V91_08485.
